Metabolism of xenobiotics by cytochrome P450 - Prionailurus viverrinus (fishing cat)
KEGG pathway pviv00980
Organism: Prionailurus viverrinus (fishing cat) (Eukaryotes > Animals > Mammals > Carnivora)
Genes are placed on KEGG's reference pathway by orthology. The organism may not use every step.
Class: Metabolism > Xenobiotics biodegradation and metabolism

Reactions
* Naphthalene => (1S,2R)-Naphthalene 1,2-oxide + (1R,2S)-Naphthalene 1,2-oxide. Naphthalene + NADPH + Oxygen + H+ <=> (1R,2S)-Naphthalene 1,2-oxide + NADP+ + H2O (R07000, EC 1.14.14.1, 1.14.14.-). Catalysed by cytochrome P450 family 1 subfamily A1: 125168946; cytochrome P450 family 1 subfamily A2: 125168378; cytochrome P450 family 2 subfamily E1: 125147891, 125147989; cytochrome P450 family 2 subfamily F: 125153667; cytochrome P450 family 2 subfamily S1: 125153807.
* (1R,2S)-Naphthalene 1,2-oxide => (1R)-Hydroxy-(2R)-glutathionyl-1,2-dihydronaphthalene. (1R,2S)-Naphthalene 1,2-oxide + Glutathione <=> (1R)-Hydroxy-(2R)-glutathionyl-1,2-dihydronaphthalene (R07002, EC 2.5.1.18). Catalysed by glutathione S-transferase: 125147949, GSTO1 (125147951), 125149355, 125149458, 125149459, 125149489, 125149490, MGST3 (125155858), MGST2 (125164955), 125165186, 125165188, GSTA4 (125165189), 125165190, MGST1 (125170337), 125171529, 125172995; prostaglandin-H2 D-isomerase / glutathione transferase: HPGDS (125163637); glutathione S-transferase kappa 1: GSTK1 (125154578); glutathione S-transferase P: GSTP1 (125147216).
* (1R,2S)-Naphthalene 1,2-oxide => 1,2-Dihydronaphthalene-1,2-diol. (1R,2S)-Naphthalene 1,2-oxide + H2O <=> 1,2-Dihydronaphthalene-1,2-diol (R07013, EC 3.3.2.9). Catalysed by microsomal epoxide hydrolase: EPHX1 (125159627).
* 1,2-Dihydronaphthalene-1,2-diol => Naphthalene-1,2-diol. 1,2-Dihydronaphthalene-1,2-diol + NADP+ <=> Naphthalene-1,2-diol + NADPH + H+ (R07015, EC 1.3.1.20). Catalysed by dihydrodiol dehydrogenase / D-xylose 1-dehydrogenase (NADP): DHDH (125152528).
* (1S,2R)-Naphthalene 1,2-oxide => (1R)-Glutathionyl-(2R)-hydroxy-1,2-dihydronaphthalene. (1S,2R)-Naphthalene 1,2-oxide + Glutathione <=> (1R)-Glutathionyl-(2R)-hydroxy-1,2-dihydronaphthalene (R07003, EC 2.5.1.18). Catalysed by glutathione S-transferase: 125147949, GSTO1, 125149355, 125149458, 125149459, 125149489, 125149490, MGST3, MGST2, 125165186, 125165188, GSTA4, 125165190, MGST1, 125171529, 125172995; prostaglandin-H2 D-isomerase / glutathione transferase: HPGDS; glutathione S-transferase kappa 1: GSTK1; glutathione S-transferase P: GSTP1.
* (1S,2R)-Naphthalene 1,2-oxide => (1S)-Hydroxy-(2S)-glutathionyl-1,2-dihydronaphthalene. (1S,2R)-Naphthalene 1,2-oxide + Glutathione <=> (1S)-Hydroxy-(2S)-glutathionyl-1,2-dihydronaphthalene (R07004, EC 2.5.1.18). Catalysed by glutathione S-transferase: 125147949, GSTO1, 125149355, 125149458, 125149459, 125149489, 125149490, MGST3, MGST2, 125165186, 125165188, GSTA4, 125165190, MGST1, 125171529, 125172995; prostaglandin-H2 D-isomerase / glutathione transferase: HPGDS; glutathione S-transferase kappa 1: GSTK1; glutathione S-transferase P: GSTP1.
* (1S,2R)-Naphthalene 1,2-oxide => 1,2-Dihydronaphthalene-1,2-diol. (1S,2R)-Naphthalene 1,2-oxide + H2O <=> 1,2-Dihydronaphthalene-1,2-diol (R07014, EC 3.3.2.9). Catalysed by microsomal epoxide hydrolase: EPHX1.
* Naphthalene => (1S,2R)-Naphthalene 1,2-oxide + (1R,2S)-Naphthalene 1,2-oxide. Naphthalene + NADPH + Oxygen + H+ <=> (1S,2R)-Naphthalene 1,2-oxide + NADP+ + H2O (R07001, EC 1.14.14.1, 1.14.14.-). Catalysed by cytochrome P450 family 1 subfamily A1: 125168946; cytochrome P450 family 1 subfamily A2: 125168378; cytochrome P450 family 2 subfamily E1: 125147891, 125147989; cytochrome P450 family 2 subfamily F: 125153667; cytochrome P450 family 2 subfamily S1: 125153807.
* 1-Nitronaphthalene => 1-Nitronaphthalene-5,6-oxide + 1-Nitronaphthalene-7,8-oxide. 1-Nitronaphthalene + NADPH + Oxygen + H+ <=> 1-Nitronaphthalene-7,8-oxide + NADP+ + H2O (R07021, EC 1.14.14.1, 1.14.14.-). Catalysed by cytochrome P450 family 1 subfamily A1: 125168946; cytochrome P450 family 1 subfamily A2: 125168378; cytochrome P450 family 2 subfamily E1: 125147891, 125147989.
* 1-Nitronaphthalene-7,8-oxide => 1-Nitro-7-hydroxy-8-glutathionyl-7,8-dihydronaphthalene. 1-Nitronaphthalene-7,8-oxide + Glutathione <=> 1-Nitro-7-hydroxy-8-glutathionyl-7,8-dihydronaphthalene (R07023, EC 2.5.1.18). Catalysed by glutathione S-transferase: 125147949, GSTO1, 125149355, 125149458, 125149459, 125149489, 125149490, MGST3, MGST2, 125165186, 125165188, GSTA4, 125165190, MGST1, 125171529, 125172995; prostaglandin-H2 D-isomerase / glutathione transferase: HPGDS; glutathione S-transferase kappa 1: GSTK1; glutathione S-transferase P: GSTP1.
* 1-Nitronaphthalene-7,8-oxide => 1-Nitro-7-glutathionyl-8-hydroxy-7,8-dihydronaphthalene. 1-Nitronaphthalene-7,8-oxide + Glutathione <=> 1-Nitro-7-glutathionyl-8-hydroxy-7,8-dihydronaphthalene (R07024, EC 2.5.1.18). Catalysed by glutathione S-transferase: 125147949, GSTO1, 125149355, 125149458, 125149459, 125149489, 125149490, MGST3, MGST2, 125165186, 125165188, GSTA4, 125165190, MGST1, 125171529, 125172995; prostaglandin-H2 D-isomerase / glutathione transferase: HPGDS; glutathione S-transferase kappa 1: GSTK1; glutathione S-transferase P: GSTP1.
* 1-Nitronaphthalene-5,6-oxide => 1-Nitro-5-hydroxy-6-glutathionyl-5,6-dihydronaphthalene. 1-Nitronaphthalene-5,6-oxide + Glutathione <=> 1-Nitro-5-hydroxy-6-glutathionyl-5,6-dihydronaphthalene (R07025, EC 2.5.1.18). Catalysed by glutathione S-transferase: 125147949, GSTO1, 125149355, 125149458, 125149459, 125149489, 125149490, MGST3, MGST2, 125165186, 125165188, GSTA4, 125165190, MGST1, 125171529, 125172995; prostaglandin-H2 D-isomerase / glutathione transferase: HPGDS; glutathione S-transferase kappa 1: GSTK1; glutathione S-transferase P: GSTP1.
* 1-Nitronaphthalene-5,6-oxide => 1-Nitro-5-glutathionyl-6-hydroxy-5,6-dihydronaphthalene. 1-Nitronaphthalene-5,6-oxide + Glutathione <=> 1-Nitro-5-glutathionyl-6-hydroxy-5,6-dihydronaphthalene (R07026, EC 2.5.1.18). Catalysed by glutathione S-transferase: 125147949, GSTO1, 125149355, 125149458, 125149459, 125149489, 125149490, MGST3, MGST2, 125165186, 125165188, GSTA4, 125165190, MGST1, 125171529, 125172995; prostaglandin-H2 D-isomerase / glutathione transferase: HPGDS; glutathione S-transferase kappa 1: GSTK1; glutathione S-transferase P: GSTP1.
* 1-Nitronaphthalene-5,6-oxide => 1-Nitro-5,6-dihydroxy-dihydronaphthalene. 1-Nitronaphthalene-5,6-oxide + H2O <=> 1-Nitro-5,6-dihydroxy-dihydronaphthalene (R07027, EC 3.3.2.9). Catalysed by microsomal epoxide hydrolase: EPHX1.
* 1-Nitronaphthalene => 1-Nitronaphthalene-5,6-oxide + 1-Nitronaphthalene-7,8-oxide. 1-Nitronaphthalene + NADPH + Oxygen + H+ <=> 1-Nitronaphthalene-5,6-oxide + NADP+ + H2O (R07022, EC 1.14.14.1, 1.14.14.-). Catalysed by cytochrome P450 family 1 subfamily A1: 125168946; cytochrome P450 family 1 subfamily A2: 125168378; cytochrome P450 family 2 subfamily E1: 125147891, 125147989.
* Bromobenzene => Bromobenzene-3,4-oxide. Bromobenzene + NADPH + Oxygen + H+ <=> Bromobenzene-3,4-oxide + NADP+ + H2O (R07066, EC 1.14.14.-). Catalysed by cytochrome P450 family 2 subfamily E1: 125147891, 125147989.
* Bromobenzene-3,4-oxide => 3,4-Dihydro-3-hydroxy-4-S-glutathionyl bromobenzene. Bromobenzene-3,4-oxide + Glutathione <=> 3,4-Dihydro-3-hydroxy-4-S-glutathionyl bromobenzene (R07069, EC 2.5.1.18). Catalysed by glutathione S-transferase: 125147949, GSTO1, 125149355, 125149458, 125149459, 125149489, 125149490, MGST3, MGST2, 125165186, 125165188, GSTA4, 125165190, MGST1, 125171529, 125172995; prostaglandin-H2 D-isomerase / glutathione transferase: HPGDS; glutathione S-transferase kappa 1: GSTK1; glutathione S-transferase P: GSTP1.
* Bromobenzene-3,4-oxide => Bromobenzene-3,4-dihydrodiol. Bromobenzene-3,4-oxide + H2O <=> Bromobenzene-3,4-dihydrodiol (R07071, EC 3.3.2.9). Catalysed by microsomal epoxide hydrolase: EPHX1.
* 4-Bromophenol => 4-Bromophenol-2,3-epoxide. 4-Bromophenol + NADPH + Oxygen + H+ <=> 4-Bromophenol-2,3-epoxide + NADP+ + H2O (R07075, EC 1.14.14.-). Catalysed by cytochrome P450 family 2 subfamily E1: 125147891, 125147989.
* Bromobenzene => Bromobenzene-2,3-oxide. Bromobenzene + NADPH + Oxygen + H+ <=> Bromobenzene-2,3-oxide + NADP+ + H2O (R07068, EC 1.14.14.-). Catalysed by cytochrome P450 family 2 subfamily E1: 125147891, 125147989.
* Bromobenzene-2,3-oxide => 2,3-Dihydro-2-S-glutathionyl-3-hydroxy bromobenzene. Bromobenzene-2,3-oxide + Glutathione <=> 2,3-Dihydro-2-S-glutathionyl-3-hydroxy bromobenzene (R07070, EC 2.5.1.18). Catalysed by glutathione S-transferase: 125147949, GSTO1, 125149355, 125149458, 125149459, 125149489, 125149490, MGST3, MGST2, 125165186, 125165188, GSTA4, 125165190, MGST1, 125171529, 125172995; prostaglandin-H2 D-isomerase / glutathione transferase: HPGDS; glutathione S-transferase kappa 1: GSTK1; glutathione S-transferase P: GSTP1.
* Bromobenzene-2,3-oxide => Bromobenzene-2,3-dihydrodiol. Bromobenzene-2,3-oxide + H2O <=> Bromobenzene-2,3-dihydrodiol (R07072, EC 3.3.2.9). Catalysed by microsomal epoxide hydrolase: EPHX1.
* Benzo[a]pyrene => Benzo[a]pyrene-4,5-oxide + Benzo[a]pyrene-9,10-oxide + Benzo[a]pyrene-7,8-oxide. Benzo[a]pyrene + NADPH + Oxygen + H+ <=> Benzo[a]pyrene-9,10-oxide + NADP+ + H2O (R07079, EC 1.14.14.1). Catalysed by cytochrome P450 family 1 subfamily A1: 125168946; cytochrome P450 family 1 subfamily B1: 125162246.
* Benzo[a]pyrene-7,8-oxide => Benzo[a]pyrene-7,8-dihydrodiol. Benzo[a]pyrene-7,8-oxide + H2O <=> Benzo[a]pyrene-7,8-dihydrodiol (R07082, EC 3.3.2.9). Catalysed by microsomal epoxide hydrolase: EPHX1.
* Benzo[a]pyrene-7,8-dihydrodiol => 7,8-Dihydro-7-hydroxy-8-S-glutathionyl-benzo[a]pyrene. Benzo[a]pyrene-7,8-dihydrodiol + Glutathione <=> 7,8-Dihydro-7-hydroxy-8-S-glutathionyl-benzo[a]pyrene + H2O (R07084, EC 2.5.1.18). Catalysed by glutathione S-transferase: 125147949, GSTO1, 125149355, 125149458, 125149459, 125149489, 125149490, MGST3, MGST2, 125165186, 125165188, GSTA4, 125165190, MGST1, 125171529, 125172995; prostaglandin-H2 D-isomerase / glutathione transferase: HPGDS; glutathione S-transferase kappa 1: GSTK1; glutathione S-transferase P: GSTP1.
* Benzo[a]pyrene-7,8-dihydrodiol => Benzo[a]pyrene-7,8-dihydrodiol-9,10-oxide. Benzo[a]pyrene-7,8-dihydrodiol + NADPH + Oxygen + H+ <=> Benzo[a]pyrene-7,8-dihydrodiol-9,10-oxide + NADP+ + H2O (R07085, EC 1.14.14.1). Catalysed by cytochrome P450 family 1 subfamily A1: 125168946; cytochrome P450 family 1 subfamily B1: 125162246.
* 9-Hydroxybenzo[a]pyrene => 9-Hydroxybenzo[a]pyrene-4,5-oxide. 9-Hydroxybenzo[a]pyrene + NADPH + Oxygen + H+ <=> 9-Hydroxybenzo[a]pyrene-4,5-oxide + NADP+ + H2O (R07087, EC 1.14.14.1). Catalysed by cytochrome P450 family 1 subfamily A1: 125168946; cytochrome P450 family 1 subfamily B1: 125162246.
* Benzo[a]pyrene-4,5-oxide => 4,5-Dihydro-4-hydroxy-5-S-glutathionyl-benzo[a]pyrene. Benzo[a]pyrene-4,5-oxide + Glutathione <=> 4,5-Dihydro-4-hydroxy-5-S-glutathionyl-benzo[a]pyrene (R07083, EC 2.5.1.18). Catalysed by glutathione S-transferase: 125147949, GSTO1, 125149355, 125149458, 125149459, 125149489, 125149490, MGST3, MGST2, 125165186, 125165188, GSTA4, 125165190, MGST1, 125171529, 125172995; prostaglandin-H2 D-isomerase / glutathione transferase: HPGDS; glutathione S-transferase kappa 1: GSTK1; glutathione S-transferase P: GSTP1.
* Benzo[a]pyrene => Benzo[a]pyrene-4,5-oxide + Benzo[a]pyrene-9,10-oxide + Benzo[a]pyrene-7,8-oxide. Benzo[a]pyrene + NADPH + Oxygen + H+ <=> Benzo[a]pyrene-7,8-oxide + NADP+ + H2O (R07080, EC 1.14.14.1). Catalysed by cytochrome P450 family 1 subfamily A1: 125168946; cytochrome P450 family 1 subfamily B1: 125162246.
* Benzo[a]pyrene => Benzo[a]pyrene-4,5-oxide + Benzo[a]pyrene-9,10-oxide + Benzo[a]pyrene-7,8-oxide. Benzo[a]pyrene + NADPH + Oxygen + H+ <=> Benzo[a]pyrene-4,5-oxide + NADP+ + H2O (R07081, EC 1.14.14.1). Catalysed by cytochrome P450 family 1 subfamily A1: 125168946; cytochrome P450 family 1 subfamily B1: 125162246.
* 1,1-Dichloroethylene => 2,2-Dichloroacetaldehyde. 1,1-Dichloroethylene + NADPH + Oxygen + H+ <=> 2,2-Dichloroacetaldehyde + NADP+ + H2O (R07088, EC 1.14.14.-). Catalysed by cytochrome P450 family 2 subfamily E1: 125147891, 125147989.
* 2,2-Dichloroacetaldehyde => S-(2,2-Dichloro-1-hydroxy)ethyl glutathione. 2,2-Dichloroacetaldehyde + Glutathione <=> S-(2,2-Dichloro-1-hydroxy)ethyl glutathione (R07091, EC 2.5.1.18). Catalysed by glutathione S-transferase: 125147949, GSTO1, 125149355, 125149458, 125149459, 125149489, 125149490, MGST3, MGST2, 125165186, 125165188, GSTA4, 125165190, MGST1, 125171529, 125172995; prostaglandin-H2 D-isomerase / glutathione transferase: HPGDS; glutathione S-transferase kappa 1: GSTK1; glutathione S-transferase P: GSTP1.
* 1,1-Dichloroethylene => 1,1-Dichloroethylene epoxide. 1,1-Dichloroethylene + NADPH + Oxygen + H+ <=> 1,1-Dichloroethylene epoxide + NADP+ + H2O (R07089, EC 1.14.14.-). Catalysed by cytochrome P450 family 2 subfamily E1: 125147891, 125147989.
* 1,1-Dichloroethylene epoxide => 2-(S-Glutathionyl)acetyl chloride. 1,1-Dichloroethylene epoxide + Glutathione <=> 2-(S-Glutathionyl)acetyl chloride + Hydrochloric acid (R07092, EC 2.5.1.18). Catalysed by glutathione S-transferase: 125147949, GSTO1, 125149355, 125149458, 125149459, 125149489, 125149490, MGST3, MGST2, 125165186, 125165188, GSTA4, 125165190, MGST1, 125171529, 125172995; prostaglandin-H2 D-isomerase / glutathione transferase: HPGDS; glutathione S-transferase kappa 1: GSTK1; glutathione S-transferase P: GSTP1.
* 2-(S-Glutathionyl)acetyl chloride => 2-(S-Glutathionyl)acetyl glutathione. 2-(S-Glutathionyl)acetyl chloride + Glutathione <=> 2-(S-Glutathionyl)acetyl glutathione + Hydrochloric acid (R07094, EC 2.5.1.18). Catalysed by glutathione S-transferase: 125147949, GSTO1, 125149355, 125149458, 125149459, 125149489, 125149490, MGST3, MGST2, 125165186, 125165188, GSTA4, 125165190, MGST1, 125171529, 125172995; prostaglandin-H2 D-isomerase / glutathione transferase: HPGDS; glutathione S-transferase kappa 1: GSTK1; glutathione S-transferase P: GSTP1.
* 1,1-Dichloroethylene => Chloroacetyl chloride. 1,1-Dichloroethylene + NADPH + Oxygen + H+ <=> Chloroacetyl chloride + NADP+ + H2O (R07090, EC 1.14.14.-). Catalysed by cytochrome P450 family 2 subfamily E1: 125147891, 125147989.
* Chloroacetyl chloride => S-(2-Chloroacetyl)glutathione. Chloroacetyl chloride + Glutathione <=> S-(2-Chloroacetyl)glutathione + Hydrochloric acid (R07093, EC 2.5.1.18). Catalysed by glutathione S-transferase: 125147949, GSTO1, 125149355, 125149458, 125149459, 125149489, 125149490, MGST3, MGST2, 125165186, 125165188, GSTA4, 125165190, MGST1, 125171529, 125172995; prostaglandin-H2 D-isomerase / glutathione transferase: HPGDS; glutathione S-transferase kappa 1: GSTK1; glutathione S-transferase P: GSTP1.
* Trichloroethene => TCE epoxide. Trichloroethene + NADPH + Oxygen + H+ <=> TCE epoxide + NADP+ + H2O (R07098, EC 1.14.14.1, 1.14.14.-). Catalysed by cytochrome P450 family 1 subfamily A1: 125168946; cytochrome P450 family 1 subfamily A2: 125168378; cytochrome P450 family 2 subfamily E1: 125147891, 125147989.
* Trichloroethene <=> Chloral. Trichloroethene + NADPH + Oxygen + H+ <=> Chloral + NADP+ + H2O (R07099, EC 1.14.14.1, 1.14.14.-). Catalysed by cytochrome P450 family 1 subfamily A1: 125168946; cytochrome P450 family 1 subfamily A2: 125168378; cytochrome P450 family 2 subfamily E1: 125147891, 125147989.
* Chloral hydrate => Trichloroacetate. Chloral hydrate + NAD+ <=> Trichloroacetate + NADH + H+ (R07104, EC 1.2.1.5). Catalysed by aldehyde dehydrogenase (NAD(P)+): ALDH3A1 (125151699), ALDH3B1 (125176259), ALDH3B2 (125176782).
* Chloral hydrate => Trichloroethanol. Chloral hydrate + NADH + H+ <=> Trichloroethanol + NAD+ + H2O (R07105, EC 1.1.1.1). Catalysed by S-(hydroxymethyl)glutathione dehydrogenase / alcohol dehydrogenase: ADH5 (125163676); alcohol dehydrogenase 1/7: 125163675; alcohol dehydrogenase 4: 125163679.
* Trichloroethanol <=> Trichloroethanol glucuronide. Trichloroethanol + UDP-glucuronate <=> Trichloroethanol glucuronide + UDP (R07106, EC 2.4.1.17). Catalysed by glucuronosyltransferase: 125163811, 125164241, 125172580, 125172582.
* Trichloroethanol => Trichloroacetate. Trichloroethanol + 2 NADPH + 2 Oxygen + 2 H+ <=> Trichloroacetate + 2 NADP+ + 3 H2O (R07107, EC 1.14.14.-). Catalysed by cytochrome P450 family 2 subfamily E1: 125147891, 125147989.
* Trichloroethene => S-(1,2-Dichlorovinyl)glutathione. Trichloroethene + Glutathione <=> S-(1,2-Dichlorovinyl)glutathione + Hydrochloric acid (R07100, EC 2.5.1.18). Catalysed by glutathione S-transferase: 125147949, GSTO1, 125149355, 125149458, 125149459, 125149489, 125149490, MGST3, MGST2, 125165186, 125165188, GSTA4, 125165190, MGST1, 125171529, 125172995; prostaglandin-H2 D-isomerase / glutathione transferase: HPGDS; glutathione S-transferase kappa 1: GSTK1; glutathione S-transferase P: GSTP1.
* 1,2-Dibromoethane => 2-Bromoacetaldehyde. 1,2-Dibromoethane + NADPH + Oxygen + H+ <=> 2-Bromoacetaldehyde + NADP+ + H2O + Hydrobromic acid (R07112, EC 1.14.14.-). Catalysed by cytochrome P450 family 2 subfamily E1: 125147891, 125147989.
* 2-Bromoacetaldehyde => S-(Formylmethyl)glutathione. 2-Bromoacetaldehyde + Glutathione <=> S-(Formylmethyl)glutathione + Hydrobromic acid (R07116, EC 2.5.1.18). Catalysed by glutathione S-transferase: 125147949, GSTO1, 125149355, 125149458, 125149459, 125149489, 125149490, MGST3, MGST2, 125165186, 125165188, GSTA4, 125165190, MGST1, 125171529, 125172995; prostaglandin-H2 D-isomerase / glutathione transferase: HPGDS; glutathione S-transferase kappa 1: GSTK1; glutathione S-transferase P: GSTP1.
* 1,2-Dibromoethane => Glutathione episulfonium ion. 1,2-Dibromoethane + Glutathione + H+ <=> Glutathione episulfonium ion + 2 Hydrobromic acid (R07113, EC 2.5.1.18). Catalysed by glutathione S-transferase: 125147949, GSTO1, 125149355, 125149458, 125149459, 125149489, 125149490, MGST3, MGST2, 125165186, 125165188, GSTA4, 125165190, MGST1, 125171529, 125172995; prostaglandin-H2 D-isomerase / glutathione transferase: HPGDS; glutathione S-transferase kappa 1: GSTK1; glutathione S-transferase P: GSTP1.
* Aflatoxin B1 => Aflatoxin M1. Aflatoxin B1 + Oxygen + NADPH + H+ <=> Aflatoxin M1 + H2O + NADP+ (R09405, EC 1.14.14.1). Catalysed by cytochrome P450 family 1 subfamily A2: 125168378.
* Aflatoxin B1 => Aflatoxin B1-endo-8,9-epoxide. Aflatoxin B1 + Oxygen + NADPH + H+ <=> Aflatoxin B1-endo-8,9-epoxide + H2O + NADP+ (R09407, EC 1.14.14.1). Catalysed by cytochrome P450 family 1 subfamily A2: 125168378.
* Aflatoxin B1 => Aflatoxin B1-exo-8,9-epoxide. Aflatoxin B1 + Oxygen + NADPH + H+ <=> Aflatoxin B1-exo-8,9-epoxide + H2O + NADP+ (R09408, EC 1.14.14.1). Catalysed by cytochrome P450 family 1 subfamily A2: 125168378.
* Aflatoxin B1-exo-8,9-epoxide => Aflatoxin B1exo-8,9-epoxide-GSH. Aflatoxin B1-exo-8,9-epoxide + Glutathione <=> Aflatoxin B1exo-8,9-epoxide-GSH (R09409, EC 2.5.1.18). Catalysed by glutathione S-transferase: 125147949, GSTO1, 125149355, 125149458, 125149459, 125149489, 125149490, MGST3, MGST2, 125165186, 125165188, GSTA4, 125165190, MGST1, 125171529, 125172995; prostaglandin-H2 D-isomerase / glutathione transferase: HPGDS; glutathione S-transferase kappa 1: GSTK1; glutathione S-transferase P: GSTP1.
* Aflatoxin B1-exo-8,9-epoxide => Aflatoxin B1 diol. Aflatoxin B1-exo-8,9-epoxide + H2O <=> Aflatoxin B1 diol (R09410, EC 3.3.2.9). Catalysed by microsomal epoxide hydrolase: EPHX1.
* Aflatoxin B1 dialdehyde <=> 1,2,3,4-Tetrahydro-alpha,7-dihydroxy-beta-(hydroxymethyl)-9-methoxy-3,4-dioxocyclopenta[c][1]benzopyran-6-propanal (R09412). Catalysed by aflatoxin B1 aldehyde reductase: 125174004.
* 1,2,3,4-Tetrahydro-alpha,7-dihydroxy-beta-(hydroxymethyl)-9-methoxy-3,4-dioxocyclopenta[c][1]benzopyran-6-propanal <=> 6-[2,3-Dihydroxy-1-(hydroxymethyl)propyl]-1,2-dihydro-7-hydroxy-9-methoxy-cyclopenta[c][1]benzopyran-3,4-dione (R09414). Catalysed by aflatoxin B1 aldehyde reductase: 125174004.
* Aflatoxin B1 dialdehyde <=> alpha-(1,2-Dihydroxyethyl)-1,2,3,4-tetrahydro-7-hydroxy-9-methoxy-3,4-dioxocyclopenta[c][1]benzopyran-6-acetaldehyde (R09413). Catalysed by aflatoxin B1 aldehyde reductase: 125174004.
* alpha-(1,2-Dihydroxyethyl)-1,2,3,4-tetrahydro-7-hydroxy-9-methoxy-3,4-dioxocyclopenta[c][1]benzopyran-6-acetaldehyde <=> 6-[2,3-Dihydroxy-1-(hydroxymethyl)propyl]-1,2-dihydro-7-hydroxy-9-methoxy-cyclopenta[c][1]benzopyran-3,4-dione (R09415). Catalysed by aflatoxin B1 aldehyde reductase: 125174004.
* 7,12-Dimethylbenz[a]anthracene => 1a,11b-Dihydro-4,9-dimethylbenz[a]anthra[3,4-b]oxirene. 7,12-Dimethylbenz[a]anthracene + Oxygen + NADPH + H+ <=> 1a,11b-Dihydro-4,9-dimethylbenz[a]anthra[3,4-b]oxirene + H2O + NADP+ (R09416, EC 1.14.14.1). Catalysed by cytochrome P450 family 1 subfamily B1: 125162246.
* 1a,11b-Dihydro-4,9-dimethylbenz[a]anthra[3,4-b]oxirene => trans-3,4-Dihydro-3,4-dihydroxy-7,12-dimethylbenz[a]anthracene. 1a,11b-Dihydro-4,9-dimethylbenz[a]anthra[3,4-b]oxirene + H2O <=> trans-3,4-Dihydro-3,4-dihydroxy-7,12-dimethylbenz[a]anthracene (R09417, EC 3.3.2.9). Catalysed by microsomal epoxide hydrolase: EPHX1.
* trans-3,4-Dihydro-3,4-dihydroxy-7,12-dimethylbenz[a]anthracene => (1aalpha,2beta,3alpha,11calpha)-1a,2,3,11c-Tetrahydro-6,11-dimethylbenzo[6,7]phenanthro[3,4-b]oxirene-2,3-diol. trans-3,4-Dihydro-3,4-dihydroxy-7,12-dimethylbenz[a]anthracene + Oxygen + NADPH + H+ <=> (1aalpha,2beta,3alpha,11calpha)-1a,2,3,11c-Tetrahydro-6,11-dimethylbenzo[6,7]phenanthro[3,4-b]oxirene-2,3-diol + H2O + NADP+ (R09418, EC 1.14.14.1). Catalysed by cytochrome P450 family 1 subfamily A1: 125168946; cytochrome P450 family 1 subfamily B1: 125162246.
* 4-(N-Nitrosomethylamino)-1-(3-pyridyl)-1-butanone => 4-(Methylnitrosamino)-1-(3-pyridyl)-1-butanol. 4-(N-Nitrosomethylamino)-1-(3-pyridyl)-1-butanone + NADPH + H+ <=> 4-(Methylnitrosamino)-1-(3-pyridyl)-1-butanol + NADP+ (R09420, EC 1.1.1.146, 1.1.1.184). Catalysed by carbonyl reductase 1: 125174566, 125174567, 125175207, 125175544; carbonyl reductase 2: 125151680; carbonyl reductase 3: CBR3 (125175693); corticosteroid 11-beta-dehydrogenase isozyme 1: HSD11B1L (125152933), HSD11B1 (125155277).
* Links 4-(Methylnitrosamino)-1-(3-pyridyl)-1-butanol and 4-(Methylnitrosamino)-1-(3-pyridyl)-1-butanol glucuronide. 4-(Methylnitrosamino)-1-(3-pyridyl)-1-butanol + UDP-glucuronate <=> 4-(Methylnitrosamino)-1-(3-pyridyl)-1-butanol glucuronide + UDP (R09426, EC 2.4.1.17). Catalysed by glucuronosyltransferase: 125163811, 125164241, 125172580, 125172582.
* Links 4-(Methylnitrosamino)-1-(3-pyridyl)-1-butanol and NNAL-N-glucuronide. 4-(Methylnitrosamino)-1-(3-pyridyl)-1-butanol + UDP-glucuronate <=> NNAL-N-glucuronide + UDP (R09427, EC 2.4.1.17). Catalysed by glucuronosyltransferase: 125163811, 125164241, 125172580, 125172582.
* 4-(N-Nitrosomethylamino)-1-(3-pyridyl)-1-butanone => 4-[(Hydroxymethyl)nitrosoamino]-1-(3-pyridinyl)-1-butanone. 4-(N-Nitrosomethylamino)-1-(3-pyridyl)-1-butanone + Oxygen + NADPH + H+ <=> 4-[(Hydroxymethyl)nitrosoamino]-1-(3-pyridinyl)-1-butanone + H2O + NADP+ (R09421, EC 1.14.14.-). Catalysed by cytochrome P450 family 2 subfamily E1: 125147891, 125147989.
* 4-(N-Nitrosomethylamino)-1-(3-pyridyl)-1-butanone => 4-Hydroxy-4-(methylnitrosoamino)-1-(3-pyridinyl)-1-butanone. 4-(N-Nitrosomethylamino)-1-(3-pyridyl)-1-butanone + Oxygen + NADPH + H+ <=> 4-Hydroxy-4-(methylnitrosoamino)-1-(3-pyridinyl)-1-butanone + H2O + NADP+ (R09423, EC 1.14.14.1). Catalysed by cytochrome P450 family 1 subfamily A1: 125168946.
* 7,12-Dimethylbenz[a]anthracene => 7,12-Dimethylbenz[a]anthracene 5,6-oxide. 7,12-Dimethylbenz[a]anthracene + Oxygen + NADPH + H+ <=> 7,12-Dimethylbenz[a]anthracene 5,6-oxide + H2O + NADP+ (R09442, EC 1.14.14.1). Catalysed by cytochrome P450 family 1 subfamily A1: 125168946; cytochrome P450 family 1 subfamily B1: 125162246.
* 7,12-Dimethylbenz[a]anthracene 5,6-oxide => trans-5,6-Dihydro-5,6-dihydroxy-7,12-dimethylbenz[a]anthracene. 7,12-Dimethylbenz[a]anthracene 5,6-oxide + H2O <=> trans-5,6-Dihydro-5,6-dihydroxy-7,12-dimethylbenz[a]anthracene (R09443, EC 3.3.2.9). Catalysed by microsomal epoxide hydrolase: EPHX1.
